Glycerophospholipid metabolism in Synechococcus sp. PCC 6312
Subsystem of KBase model GCF_000316685.1, a genome-scale metabolic model of Synechococcus sp. PCC 6312. It holds 41 reactions and 8 genes.
The model file names no subsystems; reactions are grouped by the subsystem or pathway that their identifiers have in BiGG, VMH, KEGG or MetaCyc, so a group may be only a fragment of its pathway.

- ATP + 1,2-Diacyl-sn-glycerol ditetradec-7-enoyl ⇌ ADP + 1,2-ditetradec-7-enoyl-sn-glycerol 3-phosphate in the cytosol. diacylglycerol kinase (n-C14:1) (EC 2.7.1.107), encoded by SYN6312_RS12230.
- CTP + 1,2-ditetradec-7-enoyl-sn-glycerol 3-phosphate ⇌ PPi + H+ + CDP-1,2-ditetradec-7-enoylglycerol in the cytosol. CDP-diacylglycerol synthetase (n-C14:1) (EC 2.7.7.41), encoded by SYN6312_RS08610.
- Glycerol-3-phosphate + CDP-1,2-ditetradec-7-enoylglycerol ⇌ CMP + Phosphatidylglycerophosphate ditetradec-7-enoyl in the cytosol. Phosphatidylglycerol synthase (n-C14:1) (EC 2.7.8.5), encoded by SYN6312_RS04645.
- NADP + Glycerol-3-phosphate ⇌ NADPH + H+ + Glycerone-phosphate in the cytosol. sn-Glycerol-3-phosphate:NADP+ 2-oxidoreductase (EC 1.1.1.94), encoded by SYN6312_RS02790. KEGG R00844.
- NAD + Glycerol-3-phosphate ⇌ NADH + H+ + Glycerone-phosphate in the cytosol. sn-Glycerol-3-phosphate:NAD+ 2-oxidoreductase (EC 1.1.1.8, 1.1.1.94), encoded by SYN6312_RS02790. KEGG R00842.
- H+ + Glycerol-3-phosphate + Octadecanoyl-ACP → ACP + 1-octadecanoyl-sn-glycerol 3-phosphate in the cytosol. glycerol-3-phosphate acyltransferase (C18:0) (EC 2.3.1.15), encoded by SYN6312_RS06080 and SYN6312_RS03755.
- 2 H+ + Octadecanoyl-ACP + 1-octadecanoyl-sn-glycerol 3-phosphate → ACP + 1,2-dioctadecanoyl-sn-glycerol 3-phosphate in the cytosol. 1-octadecanoyl-sn-glycerol 3-phosphate O-acyltransferase (n-C18:0) (EC 2.3.1.51), encoded by SYN6312_RS03070.
- CTP + 1,2-dioctadecanoyl-sn-glycerol 3-phosphate ⇌ PPi + H+ + CDP-1,2-dioctadecanoylglycerol in the cytosol. CDP-diacylglycerol synthetase (n-C18:0) (EC 2.7.7.41), encoded by SYN6312_RS08610.
- Glycerol-3-phosphate + CDP-1,2-dioctadecanoylglycerol ⇌ CMP + Phosphatidylglycerophosphate dioctadecanoyl in the cytosol. Phosphatidylglycerol synthase (n-C18:0) (EC 2.7.8.5), encoded by SYN6312_RS04645.
- H2O + Phosphatidylglycerophosphate dioctadecanoyl → Phosphate + H+ + Phosphatidylglycerol dioctadecanoyl in the cytosol. phosphatidylglycerol phosphate phosphatase (n-C18:0) (EC 3.1.3.27), no gene assigned.
- L-Serine + CDP-1,2-dioctadecanoylglycerol → CMP + 2 H+ + phosphatidylserine dioctadecanoyl in the cytosol. Phosphatidylserine syntase (n-C18:0) (EC 2.7.8.8), no gene assigned.
- 2 H+ + phosphatidylserine dioctadecanoyl → CO2 + phosphatidylethanolamine dioctadecanoyl in the cytosol. Phosphatidylserine decarboxylase (n-C18:0) (EC 4.1.1.65), no gene assigned.
- ATP + 1,2-Diacyl-sn-glycerol dioctadecanoyl ⇌ ADP + 1,2-dioctadecanoyl-sn-glycerol 3-phosphate in the cytosol. diacylglycerol kinase (n-C18:0) (EC 2.7.1.107), encoded by SYN6312_RS12230.
- ATP + 1,2-Diacyl-sn-glycerol dioctadec-11-enoyl ⇌ ADP + 1,2-dioctadec-11-enoyl-sn-glycerol 3-phosphate in the cytosol. diacylglycerol kinase (n-C18:1) (EC 2.7.1.107), encoded by SYN6312_RS12230.
- CTP + 1,2-dioctadec-11-enoyl-sn-glycerol 3-phosphate ⇌ PPi + H+ + CDP-1,2-dioctadec-11-enoylglycerol in the cytosol. CDP-diacylglycerol synthetase (n-C18:1) (EC 2.7.7.41), encoded by SYN6312_RS08610.
- Glycerol-3-phosphate + CDP-1,2-dioctadec-11-enoylglycerol ⇌ CMP + Phosphatidylglycerophosphate dioctadec-11-enoyl in the cytosol. Phosphatidylglycerol synthase (n-C18:1) (EC 2.7.8.5), encoded by SYN6312_RS04645.
- ATP + 1,2-Diacyl-sn-glycerol dihexadecanoyl ⇌ ADP + 1,2-dihexadecanoyl-sn-glycerol 3-phosphate in the cytosol. diacylglycerol kinase (n-C16:0) (EC 2.7.1.107), encoded by SYN6312_RS12230.
- CTP + 1,2-dihexadecanoyl-sn-glycerol 3-phosphate ⇌ PPi + H+ + CDP-1,2-dihexadecanoylglycerol in the cytosol. CDP-diacylglycerol synthetase (n-C16:0) (EC 2.7.7.41), encoded by SYN6312_RS08610.
- Glycerol-3-phosphate + CDP-1,2-dihexadecanoylglycerol ⇌ CMP + Phosphatidylglycerophosphate dihexadecanoyl in the cytosol. Phosphatidylglycerol synthase (n-C16:0) (EC 2.7.8.5), encoded by SYN6312_RS04645.
- Glycerol-3-phosphate + Dodecanoyl-ACP → ACP + 1-dodecanoyl-sn-glycerol 3-phosphate in the cytosol. glycerol-3-phosphate acyltransferase (C12:0) (EC 2.3.1.15), encoded by SYN6312_RS06080 and SYN6312_RS03755.
- H+ + Dodecanoyl-ACP + 1-dodecanoyl-sn-glycerol 3-phosphate → ACP + 1,2-didodecanoyl-sn-glycerol 3-phosphate in the cytosol. 1-tetradecanoyl-sn-glycerol 3-phosphate O-acyltransferase (n-C12:0) (EC 2.3.1.51), encoded by SYN6312_RS03070.
- CTP + 1,2-didodecanoyl-sn-glycerol 3-phosphate ⇌ PPi + H+ + CDP-1,2-didodecanoylglycerol in the cytosol. CDP-diacylglycerol synthetase (n-C12:0) (EC 2.7.7.41), encoded by SYN6312_RS08610.
- Glycerol-3-phosphate + CDP-1,2-didodecanoylglycerol ⇌ CMP + Phosphatidylglycerophosphate didodecanoyl in the cytosol. Phosphatidylglycerol synthase (n-C12:0) (EC 2.7.8.5), encoded by SYN6312_RS04645.
- ATP + 1,2-Diacyl-sn-glycerol didodecanoyl ⇌ ADP + 1,2-didodecanoyl-sn-glycerol 3-phosphate in the cytosol. diacylglycerol kinase (n-C12:0) (EC 2.7.1.107), encoded by SYN6312_RS12230.
- Glycerol-3-phosphate + Myristoyl-ACP → ACP + 1-tetradecanoyl-sn-glycerol 3-phosphate in the cytosol. glycerol-3-phosphate acyltransferase (C14:0) (EC 2.3.1.15), encoded by SYN6312_RS06080 and SYN6312_RS03755.
- H+ + Myristoyl-ACP + 1-tetradecanoyl-sn-glycerol 3-phosphate → ACP + 1,2-ditetradecanoyl-sn-glycerol 3-phosphate in the cytosol. 1-tetradecanoyl-sn-glycerol 3-phosphate O-acyltransferase (n-C14:0) (EC 2.3.1.51), encoded by SYN6312_RS03070.
- CTP + 1,2-ditetradecanoyl-sn-glycerol 3-phosphate ⇌ PPi + H+ + CDP-1,2-ditetradecanoylglycerol in the cytosol. CDP-diacylglycerol synthetase (n-C14:0) (EC 2.7.7.41), encoded by SYN6312_RS08610.
- Glycerol-3-phosphate + CDP-1,2-ditetradecanoylglycerol ⇌ CMP + Phosphatidylglycerophosphate ditetradecanoyl in the cytosol. Phosphatidylglycerol synthase (n-C14:0) (EC 2.7.8.5), encoded by SYN6312_RS04645.
- ATP + 1,2-Diacyl-sn-glycerol ditetradecanoyl ⇌ ADP + 1,2-ditetradecanoyl-sn-glycerol 3-phosphate in the cytosol. diacylglycerol kinase (n-C14:0) (EC 2.7.1.107), encoded by SYN6312_RS12230.
- 2 H+ + Glycerol-3-phosphate + Octadecenoyl-ACP → ACP + 1-octadec-11-enoyl-sn-glycerol 3-phosphate in the cytosol. glycerol-3-phosphate acyltransferase (C18:1) (EC 2.3.1.15), encoded by SYN6312_RS06080 and SYN6312_RS03755.
- H+ + Octadecenoyl-ACP + 1-octadec-11-enoyl-sn-glycerol 3-phosphate → ACP + 1,2-dioctadec-11-enoyl-sn-glycerol 3-phosphate in the cytosol. 1-octadec-7-enoyl-sn-glycerol 3-phosphate O-acyltransferase (n-C18:1) (EC 2.3.1.51), encoded by SYN6312_RS03070.
- CTP + Glycerol-3-phosphate ⇌ PPi + CDPglycerol in the cytosol. CTP:sn-glycerol-3-phosphate cytidylyltransferase (EC 2.7.7.39), encoded by SYN6312_RS17035. KEGG R00856.
- 2 H+ + Glycerol-3-phosphate + Tetradecenoyl-ACP → ACP + 1-tetradec-7-enoyl-sn-glycerol 3-phosphate in the cytosol. glycerol-3-phosphate acyltransferase (C14:1) (EC 2.3.1.15), encoded by SYN6312_RS06080 and SYN6312_RS03755.
- H+ + Tetradecenoyl-ACP + 1-tetradec-7-enoyl-sn-glycerol 3-phosphate → ACP + 1,2-ditetradec-7-enoyl-sn-glycerol 3-phosphate in the cytosol. 1-tetradec-7-enoyl-sn-glycerol 3-phosphate O-acyltransferase (n-C14:1) (EC 2.3.1.51), encoded by SYN6312_RS03070.
- 2 H+ + Glycerol-3-phosphate + Hexadecenoyl-ACP → ACP + 1-hexadec-9-enoyl-sn-glycerol 3-phosphate in the cytosol. glycerol-3-phosphate acyltransferase (C16:1) (EC 2.3.1.15), encoded by SYN6312_RS06080 and SYN6312_RS03755.
- H+ + Hexadecenoyl-ACP + 1-hexadec-9-enoyl-sn-glycerol 3-phosphate → ACP + 1,2-dihexadec-9-enoyl-sn-glycerol 3-phosphate in the cytosol. 1-hexadec-7-enoyl-sn-glycerol 3-phosphate O-acyltransferase (n-C16:1) (EC 2.3.1.51), encoded by SYN6312_RS03070.
- CTP + 1,2-dihexadec-9-enoyl-sn-glycerol 3-phosphate ⇌ PPi + H+ + CDP-1,2-dihexadec-9-enoylglycerol in the cytosol. CDP-diacylglycerol synthetase (n-C16:1) (EC 2.7.7.41), encoded by SYN6312_RS08610.
- Glycerol-3-phosphate + CDP-1,2-dihexadec-9-enoylglycerol ⇌ CMP + Phosphatidylglycerophosphate dihexadec-9-enoyl in the cytosol. Phosphatidylglycerol synthase (n-C16:1) (EC 2.7.8.5), encoded by SYN6312_RS04645.
- ATP + 1,2-Diacyl-sn-glycerol dihexadec-9-enoyl ⇌ ADP + 1,2-dihexadec-9-enoyl-sn-glycerol 3-phosphate in the cytosol. diacylglycerol kinase (n-C16:1) (EC 2.7.1.107), encoded by SYN6312_RS12230.
- 2 H+ + Glycerol-3-phosphate + Palmitoyl-ACP → ACP + 1-hexadecanoyl-sn-glycerol 3-phosphate in the cytosol. glycerol-3-phosphate acyltransferase (C16:0) (EC 2.3.1.15), encoded by SYN6312_RS06080 and SYN6312_RS03755.
- H+ + Palmitoyl-ACP + 1-hexadecanoyl-sn-glycerol 3-phosphate → ACP + 1,2-dihexadecanoyl-sn-glycerol 3-phosphate in the cytosol. 1-hexadecanoyl-sn-glycerol 3-phosphate O-acyltransferase (n-C16:0) (EC 2.3.1.51), encoded by SYN6312_RS03070.

Genes: SYN6312_RS03070, SYN6312_RS12230, SYN6312_RS08610, SYN6312_RS02790, SYN6312_RS06080, SYN6312_RS03755, SYN6312_RS04645, SYN6312_RS17035